MapMan bin: Protein modification > phosphorylation > TKL protein kinase superfamily > receptor-like protein kinase (RLCK-X)
Species: Petunia axillaris
Database: MapMan bin assignment (PLAZA 5.0)
Identifier: 18.4.1.40
Parent bin: Protein modification > phosphorylation > TKL protein kinase superfamily

Genes assigned to this bin (2):
- Peaxi162Scf00332g00328
- Peaxi162Scf00116g00311
